Terpenoid backbone biosynthesis in Oscillibacter sp. CAG:241 62 21 (metagenomic species pangenome msp_0121)
Subsystem of Gut microbiome atlas model msp_0121, a genome-scale metabolic model of Oscillibacter sp. CAG:241 62 21 (metagenomic species pangenome msp_0121). It holds 16 reactions.
The model file names no subsystems; reactions are grouped by the subsystem or pathway that their identifiers have in BiGG, VMH, KEGG or MetaCyc, so a group may be only a fragment of its pathway.

1. (R)-Mevalonate:NAD+ oxidoreductase (CoA-acetylating), EC 1.1.1.88
   2 NAD + CoA + Mevalonic acid ⇌ 2 NADH + 2 H+ + HMG-CoA  (cytosol)

2. ATP:(R)-5-phosphomevalonate phosphotransferase, EC 2.7.4.2
   ATP + 5-phosphomevalonate ⇌ ADP + 5-diphosphomevalonate  (cytosol)

3. ATP:(R)-5-diphosphomevalonate carboxy-lyase (dehydrating), EC 4.1.1.33
   ATP + 5-diphosphomevalonate → ADP + Phosphate + CO2 + Isopentenyldiphosphate  (cytosol)

4. Isopentenyl-diphosphate delta3-delta2-isomerase, EC 5.3.3.2
   Isopentenyldiphosphate ⇌ DMAPP  (cytosol)

5. Dimethylallyl-diphosphate:isopentenyl-diphosphate, EC 2.5.1.1, 2.5.1.10, 2.5.1.29
   Isopentenyldiphosphate + DMAPP → PPi + Geranyldiphosphate  (cytosol)

6. Geranyl-diphosphate:isopentenyl-diphosphate geranyltrans-transferase, EC 2.5.1.1, 2.5.1.10, 2.5.1.29
   Isopentenyldiphosphate + Geranyldiphosphate → PPi + Farnesyldiphosphate  (cytosol)

7. trans,trans-Farnesyl-diphosphate:isopentenyl-diphosphate, EC 2.5.1.29
   Isopentenyldiphosphate + Farnesyldiphosphate → PPi + Geranylgeranyl diphosphate  (cytosol)

8. decaprenyl synthase, EC 2.5.1.91
   7 Isopentenyldiphosphate + Farnesyldiphosphate → 7 PPi + all trans Decaprenyl diphosphate  (cytosol)

9. di-trans,poly-cis-Decaprenyl-diphosphate:isopentenyl-diphosphate, EC 2.5.1.31
   7 Isopentenyldiphosphate + trans,trans,cis-Geranylgeranyl diphosphate → 7 PPi + Bactoprenyl diphosphate  (cytosol)

10. CTP: 2-C-Methyl-D-erythritol 4-phosphate cytidylyltransferase, EC 2.7.7.60
   CTP + 2-C-methyl-D-erythritol4-phosphate ⇌ PPi + 4--cytidine5-diphospho-2-C-methyl-D-erythritol  (cytosol)

11. ATP: 4-(Cytidine 5'-diphospho)-2-C-methyl-D-erythritol, EC 2.7.1.148
   ATP + 4--cytidine5-diphospho-2-C-methyl-D-erythritol ⇌ ADP + 2-phospho-4--cytidine5-diphospho-2-C-methyl-D-erythritol  (cytosol)

12. 2-Phospho-4-(cytidine 5'-diphospho)-2-C-methyl-D-erythritol, EC 4.6.1.12
   CMP + 2-C-methyl-D-erythritol2-4-cyclodiphosphate → 2-phospho-4--cytidine5-diphospho-2-C-methyl-D-erythritol  (cytosol)

13. 1-Deoxy-D-xylulose-5-phosphate isomeroreductase, EC 1.1.1.267
   NADP + 2-C-methyl-D-erythritol4-phosphate ⇌ NADPH + H+ + 1-deoxy-D-xylulose5-phosphate  (cytosol)

14. (E)-4-hydroxy-3-methylbut-2-en-1-yl-diphosphate:oxidized ferredoxinoxidoreductase (hydrating), EC 1.17.7.1
   2-C-methyl-D-erythritol2-4-cyclodiphosphate + 2 Reducedferredoxin ⇌ H2O + 1-Hydroxy-2-methyl-2-butenyl 4-diphosphate + 2 Oxidizedferredoxin  (cytosol)

15. isopentenyl-diphosphate:NAD(P)+ oxidoreductase, EC 1.17.1.2
   NADPH + H+ + 1-Hydroxy-2-methyl-2-butenyl 4-diphosphate → H2O + NADP + Isopentenyldiphosphate  (cytosol)

16. 1-hydroxy-2-methyl-2-(E)-butenyl 4-diphosphate reductase (dmpp), EC 1.17.1.2
   NADH + H+ + 1-Hydroxy-2-methyl-2-butenyl 4-diphosphate → H2O + NAD + DMAPP  (cytosol)